L-alanine degradation via dehydrogenase pathway in Streptomyces noursei

Class: Amino-acid degradation. Proteins placed by automatic annotation (unreviewed entries).

Sub-pathway: NH(3) and pyruvate from L-alanine
Step 1 of 1: alanine dehydrogenase (EC 1.4.1.1). Genes: AOB60_13655 (A0A2N8PQB5)
  L-alanine + NAD(+) + H2O = pyruvate + NH4(+) + NADH + H(+) [RHEA:18405]
